Organism: Diaphorobacter nitroreducens SL-205, genome GCF_002214645.1 (Betaproteobacteria); 5 of 7 orthologous groups of one pathway present.

- NrdD, Anaerobic ribonucleoside-triphosphate reductase (COG1328; EC 1.1.98.6): BA022_RS14735 (WP_088887955.1, 675 aa), BA022_RS18070 (WP_088888366.1, 972 aa)
  a ribonucleoside 5'-triphosphate + formate + H(+) = a 2'-deoxyribonucleoside 5'-triphosphate + CO2 + H2O
- Dcd, dCTP deaminase (COG0717; EC 3.5.4.13): BA022_RS09780 (WP_011804563.1, 188 aa)
  dCTP + H2O + H(+) = dUTP + NH4(+)
- Dut, dUTP pyrophosphatase (dUTPase) (COG0756; EC 3.6.1.23): BA022_RS10445 (WP_088887465.1, 148 aa)
  dUTP + H2O = dUMP + diphosphate + H(+)
- ThyA, Thymidylate synthase (COG0207; EC 2.1.1.45): BA022_RS08440 (WP_088887181.1, 277 aa)
  dUMP + (6R)-5,10-methylene-5,6,7,8-tetrahydrofolate = 7,8-dihydrofolate + dTMP
- Tmk, Thymidylate kinase (COG0125; EC 2.7.4.9): BA022_RS03355 (WP_015913484.1, 217 aa)
  dTMP + ATP = dTDP + ADP
Not found in this genome: Dut2 (COG4508), ThyX (COG1351)

Pathway or system: Thymidylate biosynthesis.
